A KEGG organism pathway
Organism: Echinops telfairi (small Madagascar hedgehog) (Eukaryotes > Animals > Mammals > other Eutheria)
The steps and any description are KEGG's general ones. This genome's genes are matched to them by orthology.

Interactions and regulation (reference wiring, genes placed by orthology)
* LIF activates LIFR/IL6ST.
* LIFR/IL6ST activates JAK1/JAK2/JAK3, GRB2 and PIK3CD group (PIK3CD, PIK3CA, PIK3CB, PIK3R1, PIK3R2, 101657368 [PIK3R1_2_3]).
* PIK3CD group indirectly activates AKT2/AKT1/AKT3.
* GRB2 indirectly activates MAP2K1/MAP2K2.
* MAP2K1/MAP2K2 activates MAPK3/MAPK1 by phosphorylation.
* MAPK3/MAPK1 inhibits TBX3.
* TBX3 induces expression of 101644118 [NANOG] group (101644118 [NANOG], 101649159 [NANOG], 101659132 [NANOG], 105978496 [NANOG]).
* 101644118 [NANOG] group induces expression of POU5F1.
* POU5F1 induces expression of SOX2.
* SOX2 induces expression of 101644118 [NANOG] group.
* JAK1/JAK2/JAK3 activates STAT3.
* STAT3 induces expression of KLF4 and MYC.
* KLF4 induces expression of SOX2.
* INHBA group (INHBA, INHBB, INHBC, INHBE) activates ACVR1B group (ACVR1B, ACVR1C, ACVR2A, ACVR2B).
* ACVR1B group activates SMAD2/SMAD3.
* NODAL activates ACVR1B group.
* BMP4 activates BMPR1A group (BMPR1A, BMPR1B, ACVR1, BMPR2).
* BMPR1A group activates SMAD1/SMAD5/SMAD9.
* BMPR1A group indirectly inhibits MAPK3/MAPK1 and MAPK11 group (MAPK11, MAPK12, MAPK14, MAPK13).
* SMAD1/SMAD5/SMAD9 induces expression of DUSP9 and ID1/ID2/ID3.
* SMAD1/SMAD5/SMAD9 binds SMAD4.
* DUSP9 inhibits MAPK3/MAPK1.
* WNT1 group (WNT1, WNT2, WNT2B, WNT3A, WNT3, WNT4, WNT5B, WNT5A, WNT6, WNT7A, WNT7B, WNT8B, WNT8A, WNT9B, WNT9A, WNT10B, WNT10A, WNT11, WNT16) activates FZD2 group (FZD2, FZD3, FZD4, FZD5, FZD6, FZD7, FZD1, FZD9, FZD10).
* FZD2 group activates DVL2/DVL1/DVL3.
* DVL2/DVL1/DVL3 inhibits GSK3B.
* GSK3B inhibits CTNNB1 by phosphorylation.
* CTNNB1 inhibits TCF3.
* TCF3 represses expression of ESRRB.
* The complex of APC2/APC + AXIN1/AXIN2 + CTNNB1 activates TCF7.
* SMAD2/SMAD3 binds SMAD4.
* FGF2 activates FGFR1 group (FGFR1, FGFR2, FGFR3, FGFR4).
* FGFR1 group activates HRAS group (HRAS, KRAS, NRAS, 101649328 [NRAS]) and PIK3CD group.
* HRAS group activates RAF1.
* RAF1 activates MAP2K1/MAP2K2 by phosphorylation.
* IGF1 activates IGF1R.
* IGF1R activates PIK3CD group.
* WNT1 group activates FZD2 group.
* GSK3B inhibits MYC by phosphorylation.

Genes
* WNT2 (101651785): protein Wnt-2 [K00182]
* WNT2B (101660424): protein Wnt-2b isoform X2 [K00182]
* WNT3A (101638407): protein Wnt-3a [K00312]
* WNT3 (101653676): proto-oncogene Wnt-3 [K00312]
* WNT4 (101647219): protein Wnt-4 [K00408]
* WNT5B (101658376): protein Wnt-5b [K00444]
* WNT5A (101663396): protein Wnt-5a isoform X1 [K00444]
* WNT6 (101661610): protein Wnt-6 [K00445]
* WNT7A (101651048): protein Wnt-7a [K00572]
* WNT7B (101656448): protein Wnt-7b [K00572]
* WNT8B (101637931): protein Wnt-8b [K00714]
* WNT8A (101644829): protein Wnt-8a [K00714]
* PIK3CD (101640675): phosphatidylinositol 4,5-bisphosphate 3-kinase catalytic subunit delta isoform [K00922; EC 2.7.1.153]
* PIK3CA (101641853): phosphatidylinositol 4,5-bisphosphate 3-kinase catalytic subunit alpha isoform [K00922; EC 2.7.1.153]
* PIK3CB (101654217): phosphatidylinositol 4,5-bisphosphate 3-kinase catalytic subunit beta isoform [K00922; EC 2.7.1.153]
* WNT9B (101653050): protein Wnt-9b [K01064]
* WNT9A (101664591): protein Wnt-9a [K01064]
* WNT10B (101648596): protein Wnt-10b [K01357]
* WNT10A (101662542): protein Wnt-10a [K01357]
* WNT11 (101642476): protein Wnt-11 [K01384]
* WNT16 (101653677): protein Wnt-16 [K01558]
* APC2 (101640142): adenomatous polyposis coli protein 2 isoform X4 [K02085]
* APC (101656287): adenomatous polyposis coli protein isoform X3 [K02085]
* CTNNB1 (101656388): catenin beta-1 [K02105]
* AXIN1 (101647742): axin-1 [K02157]
* FZD2 (101643509): frizzled-2 [K02235]
* FZD3 (101664566): frizzled-3 [K02329]
* DVL2 (101646191): segment polarity protein dishevelled homolog DVL-2 [K02353]
* DVL1 (101652831): segment polarity protein dishevelled homolog DVL-1 isoform X2 [K02353]
* DVL3 (101659671): segment polarity protein dishevelled homolog DVL-3 isoform X2 [K02353]
* FZD4 (101657948): frizzled-4 [K02354]
* FZD5 (101647407): frizzled-5 [K02375]
* FZD6 (101639796): frizzled-6 isoform X1 [K02376]
* FZD7 (101640257): frizzled-7 [K02432]
* FZD1 (101643067): frizzled-1 [K02432]
* TCF7 (101657040): transcription factor 7 isoform X2 [K02620]
* PIK3R1 (101655654): phosphatidylinositol 3-kinase regulatory subunit alpha isoform X1 [K02649]
* 101657368: phosphoinositide-3-kinase regulatory subunit alpha/beta/delta [K02649]
* PIK3R2 (101659995): phosphatidylinositol 3-kinase regulatory subunit beta [K02649]
* HRAS (101663997): GTPase HRas isoform X1 [K02833]
* FZD9 (101650133): frizzled-9 [K02842]
* FZD10 (101652101): frizzled-10 [K02842]
* GSK3B (101657537): glycogen synthase kinase-3 beta isoform X1 [K03083; EC 2.7.11.26]
* WNT1 (101648285): proto-oncogene Wnt-1 [K03209]
* FGFR1 (101650479): fibroblast growth factor receptor 1 isoform X1 [K04362; EC 2.7.10.1]
* GRB2 (101660259): growth factor receptor-bound protein 2 isoform X1 [K04364]
* RAF1 (101656360): RAF proto-oncogene serine/threonine-protein kinase isoform X3 [K04366; EC 2.7.11.1]
* MAP2K1 (101650474): dual specificity mitogen-activated protein kinase kinase 1 [K04368; EC 2.7.12.2]
* MAP2K2 (101643986): dual specificity mitogen-activated protein kinase kinase 2 [K04369; EC 2.7.12.2]
* MAPK3 (101648971): mitogen-activated protein kinase 3 [K04371; EC 2.7.11.24]
* MAPK1 (101661786): mitogen-activated protein kinase 1 [K04371; EC 2.7.11.24]
* MYC (101649029): myc proto-oncogene protein isoform X3 [K04377]
* AXIN2 (101646063): axin-2 [K04385]
* MAPK11 (101653430): mitogen-activated protein kinase 11 [K04441; EC 2.7.11.24]
* MAPK12 (101653940): mitogen-activated protein kinase 12 isoform X1 [K04441; EC 2.7.11.24]
* MAPK14 (101656204): mitogen-activated protein kinase 14 isoform X1 [K04441; EC 2.7.11.24]
* MAPK13 (101657745): mitogen-activated protein kinase 13 [K04441; EC 2.7.11.24]
* JAK2 (101659376): tyrosine-protein kinase JAK2 isoform X1 [K04447; EC 2.7.10.2]
* AKT2 (101643102): RAC-beta serine/threonine-protein kinase [K04456; EC 2.7.11.1]
* AKT1 (101649881): RAC-alpha serine/threonine-protein kinase [K04456; EC 2.7.11.1]
* AKT3 (101655315): RAC-gamma serine/threonine-protein kinase isoform X1 [K04456; EC 2.7.11.1]
* SMAD2 (101642964): mothers against decapentaplegic homolog 2 isoform X1 [K04500]
* SMAD4 (101648760): mothers against decapentaplegic homolog 4 [K04501]
* BMP4 (101653730): bone morphogenetic protein 4 [K04662]
* NODAL (101663598): nodal homolog [K04666]
* INHBA (101658362): inhibin beta A chain [K04667]
* 101651545: left-right determination factor 2-like isoform X1 [K04668]
* ACVR2A (101641411): activin receptor type-2A isoform X2 [K04670; EC 2.7.11.30]
* BMPR2 (101641503): bone morphogenetic protein receptor type-2 [K04671; EC 2.7.11.30]
* BMPR1A (101653795): bone morphogenetic protein receptor type-1A [K04673; EC 2.7.11.30]
* ACVR1 (101655034): activin receptor type-1 [K04675; EC 2.7.11.30]
* SMAD1 (101638391): mothers against decapentaplegic homolog 1 [K04676]
* ID1 (101644197): DNA-binding protein inhibitor ID-1 [K04680]
* STAT3 (101656698): signal transducer and activator of transcription 3 isoform X2 [K04692]
* LIFR (101659067): leukemia inhibitory factor receptor [K05058]
* IL6ST (101646676): interleukin-6 receptor subunit beta isoform X2 [K05060]
* IGF1R (101643319): insulin-like growth factor 1 receptor [K05087; EC 2.7.10.1]
* FGFR2 (101658234): fibroblast growth factor receptor 2 isoform X4 [K05093; EC 2.7.10.1]
* FGFR3 (101644525): LOW QUALITY PROTEIN: fibroblast growth factor receptor 3 [K05094; EC 2.7.10.1]
* FGFR4 (101644075): fibroblast growth factor receptor 4 isoform X1 [K05095; EC 2.7.10.1]
* LIF (101651949): leukemia inhibitory factor [K05419]
* IGF1 (101644114): insulin-like growth factor I isoform X2 [K05459]
* KRAS (101639926): GTPase KRas isoform X3 [K07827]
* 101649328: GTPase NRas-like [K07828]
* NRAS (101653520): GTPase NRas [K07828]
* ONECUT1 (101660478): LOW QUALITY PROTEIN: hepatocyte nuclear factor 6 [K08026]
* PAX6 (101647439): paired box protein Pax-6 isoform X1 [K08031]
* ESRRB (101643137): steroid hormone receptor ERR2 isoform X3 [K08553]
* TCF3 (101640028): transcription factor E2-alpha [K09063]
* HAND1 (101659466): heart- and neural crest derivatives-expressed protein 1 [K09071]
* NEUROG1 (101660290): neurogenin-1 [K09081]
* REST (101647109): RE1-silencing transcription factor isoform X1 [K09222]
* HOXA1 (101644239): homeobox protein Hox-A1 [K09301]
* HOXB1 (101657221): homeobox protein Hox-B1 [K09301]
* HOXD1 (123522420): homeobox protein Hox-D1 [K09301]
* OTX1 (101643955): homeobox protein OTX1 [K09326]
* HESX1 (101661613): homeobox expressed in ES cells 1 [K09354]
* POU5F1 (101651915): POU domain, class 5, transcription factor 1 isoform X1 [K09367]
* ISL1 (101651971): insulin gene enhancer protein ISL-1 [K09370]
* ZFHX3 (101653662): zinc finger homeobox protein 3 [K09378]
* 101644118: homeobox protein NANOG-like [K10164]
* 101649159: homeobox protein NANOG [K10164]
* 101659132: LOW QUALITY PROTEIN: homeobox protein NANOG-like [K10164]
* 105978496: LOW QUALITY PROTEIN: homeobox protein NANOG-like [K10164]
* TBX3 (101653172): T-box transcription factor TBX3 isoform X1 [K10177]
* RIF1 (101663295): telomere-associated protein RIF1 [K11138]
* JAK1 (101664197): tyrosine-protein kinase JAK1 isoform X1 [K11217; EC 2.7.10.2]
* JAK3 (101641163): tyrosine-protein kinase JAK3 [K11218; EC 2.7.10.2]
* KAT6A (101655768): histone acetyltransferase KAT6A isoform X1 [K11305; EC 2.3.1.48]
* SETDB1 (101658224): histone-lysine N-methyltransferase SETDB1 isoform X2 [K11421; EC 2.1.1.366]
* BMI1 (101654007): polycomb complex protein BMI-1 [K11459]
* PCGF2 (101645958): polycomb group RING finger protein 2 [K11460]
* PCGF6 (101639833): polycomb group RING finger protein 6 [K11470]
* JARID2 (101657168): LOW QUALITY PROTEIN: protein Jumonji [K11478]
* PCGF1 (101643333): polycomb group RING finger protein 1 [K11487]
* PCGF3 (101650191): polycomb group RING finger protein 3 [K11488]
* PCGF5 (101664535): polycomb group RING finger protein 5 isoform X1 [K11489]
* ACVR1B (101660173): activin receptor type-1B [K13567; EC 2.7.11.30]
* ACVR1C (101656476): activin receptor type-1C isoform X1 [K13568; EC 2.7.11.30]
* BMPR1B (101661401): bone morphogenetic protein receptor type-1B isoform X2 [K13578; EC 2.7.11.30]
* ACVR2B (101662149): activin receptor type-2B [K13596; EC 2.7.11.30]
* SMARCAD1 (101660042): SWI/SNF-related matrix-associated actin-dependent regulator of chromatin subfamily A containing DEAD/H box 1 [K14439; EC 5.6.2.-]
* MEIS1 (101662361): homeobox protein Meis1 isoform X1 [K15613]
* SMAD5 (101642296): mothers against decapentaplegic homolog 5 [K16790]
* SMAD9 (101654011): mothers against decapentaplegic homolog 9 [K16791]
* SOX2 (101659850): transcription factor SOX-2 [K16796]
* ID2 (101638941): DNA-binding protein inhibitor ID-2 [K17693]
* ID3 (101643296): DNA-binding protein inhibitor ID-3 isoform X2 [K17694]
* KLF4 (101641234): Krueppel-like factor 4 [K17846]
* MYF5 (101645277): myogenic factor 5 [K18484]
* ZIC3 (101640218): zinc finger protein ZIC 3 [K18487]
* DLX5 (101651658): homeobox protein DLX-5 [K18489]
* LHX5 (101652856): LIM/homeobox protein Lhx5 [K18493]
* FGF2 (101640090): fibroblast growth factor 2 [K18497]
* DUSP9 (101638138): dual specificity protein phosphatase 9 [K18498; EC 3.1.3.16, 3.1.3.48]
* SKIL (101648466): Ski-like protein [K18499]
* INHBB (101662370): inhibin beta B chain [K22687]
* INHBC (101653943): inhibin beta C chain [K22688]
* INHBE (101653636): inhibin beta E chain [K22689]
* SMAD3 (105979476): mothers against decapentaplegic homolog 3 [K23605]

Name of this pathway: Signaling pathways regulating pluripotency of stem cells - Echinops telfairi (small Madagascar hedgehog)
KEGG pathway etf04550
Class: Cellular Processes > Cellular community - eukaryotes
